Organism: Prunus avium

Inferred computationally, by protein orthology, from the curated rice pathway; names of forms and residue numbers follow that pathway's proteins.

Steps, following the curated links (steps without a link are placed after those that make their inputs):

Step 1. 4,4-dimethyl-5alpha-cholesta-8-en-3-beta-ol+O2+NAD(P)H->4alpha-hydroxymethyl-4beta-methyl-5alpha-cholesta-8-en-3beta-ol+H2O+NAD(P)+
Inputs: 4,4-dimethyl-5alpha-cholesta-8-en-3-beta-ol + O2 + NAD(P)H
Outputs: 4alpha-hydroxymethyl-4beta-methyl-5alpha-cholesta-8-en-3beta-ol + H2O + NAD(P)+
Location: cytosol
Catalyst: LOC110773473, C-4 methylsterol oxidase activity (EC 1.14.18.9)
Where:
  NAD(P)H = any of NADH, NADPH
  NAD(P)+ = any of NAD+, NADP+
Leads to: step 2

Step 2. 4alpha-hydroxymethyl-4beta-methyl-5alpha-cholesta-8-en-3beta-ol+O2+NAD(P)H->4alpha-formyl-4beta-methyl-5alpha-cholesta-8-en-3beta-ol+H2O+NAD(P)+
Inputs: 4alpha-hydroxymethyl-4beta-methyl-5alpha-cholesta-8-en-3beta-ol + O2 + NAD(P)H
Outputs: 4alpha-formyl-4beta-methyl-5alpha-cholesta-8-en-3beta-ol + H2O + NAD(P)+
Location: cytosol
Catalyst: LOC110773473, C-4 methylsterol oxidase activity (EC 1.14.18.9)
Leads to: step 3

Step 3. 4alpha-formyl-4beta-methyl-5alpha-cholesta-8-en-3beta-ol+O2+NAD(P)H->4alpha-carboxy-4beta-methyl-5alpha-cholesta-8-en-3beta-ol+H2O+NAD(P)+
Inputs: 4alpha-formyl-4beta-methyl-5alpha-cholesta-8-en-3beta-ol + O2 + NAD(P)H
Outputs: 4alpha-carboxy-4beta-methyl-5alpha-cholesta-8-en-3beta-ol + H2O + NAD(P)+
Location: cytosol
Catalyst: LOC110773473, C-4 methylsterol oxidase activity (EC 1.14.18.9)

Step 4. 4alpha-methyl-cholesta-8-enol+O2+NAD(P)H->4alpha-hydroxymethyl-5alpha-cholesta-8-en-3beta-ol+H2O+NAD(P)+
Inputs: 4alpha-methyl-cholesta-8-enol + O2 + NAD(P)H
Outputs: 4alpha-hydroxymethyl-5alpha-cholesta-8-en-3beta-ol + H2O + NAD(P)+
Location: cytosol
Catalyst: LOC110773473, C-4 methylsterol oxidase activity (EC 1.14.18.9)
Leads to: step 5

Step 5. 4alpha-hydroxymethyl-5alpha-cholesta-8-en-3beta-ol+O2+NAD(P)H->4alpha-formyl-5alpha-cholesta-8-en-3beta-ol+H2O+NAD(P)+
Inputs: 4alpha-hydroxymethyl-5alpha-cholesta-8-en-3beta-ol + O2 + NAD(P)H
Outputs: 4alpha-formyl-5alpha-cholesta-8-en-3beta-ol + H2O + NAD(P)+
Location: cytosol
Catalyst: LOC110773473, C-4 methylsterol oxidase activity (EC 1.14.18.9)
Leads to: step 6

Step 6. 4alpha-formyl-5alpha-cholesta-8-en-3beta-ol+O2+NAD(P)H->4alpha-carboxy-5alpha-cholesta-8-en-3beta-ol+H2O+NAD(P)+
Inputs: 4alpha-formyl-5alpha-cholesta-8-en-3beta-ol + O2 + NAD(P)H
Outputs: 4alpha-carboxy-5alpha-cholesta-8-en-3beta-ol + H2O + NAD(P)+
Location: cytosol
Catalyst: LOC110773473, C-4 methylsterol oxidase activity (EC 1.14.18.9)

Step 7. Farnesyl-diphosphate farnesyltransferase
Inputs: FAPP
Outputs: PPi + PSQPP
Location: cytosol
Catalyst: Pav_sc0001518.1_g830.1.mk, obsolete farnesyl-diphosphate farnesyltransferase activity (EC 2.5.1.21)
Where:
  FAPP = 2-trans,6-trans-farnesyl diphosphate(3-)
  PSQPP = presqualene diphosphate
Leads to: step 8

Step 8. presqualene diphosphate+NAD(P)H->squalene+NAD(P)++diphosphate
Inputs: PSQPP + NAD(P)H
Outputs: SQNE + NAD(P)+ + PPi
Location: cytosol
Catalyst: Pav_sc0001518.1_g830.1.mk, obsolete farnesyl-diphosphate farnesyltransferase activity (EC 2.5.1.21)
Where:
  SQNE = squalene

Step 9. zymostenol->lathosterol
Inputs: ZSOL
Outputs: lathosterol
Location: cytosol
Catalyst: Homologues of 3-beta-hydroxysteroid-Delta-isomerase (LOC_OS01G01369.1), cholestenol delta-isomerase activity (EC 5.3.3.5)
Where:
  ZSOL = zymosterol
  lathosterol = 5alpha-cholest-7-en-3beta-ol
  Homologues of 3-beta-hydroxysteroid-Delta-isomerase (LOC_OS01G01369.1) = any of HYD1, Pav_co4019207.1_g010.1.mk

Participating genes (4): HYD1, LOC110773473, Pav_co4019207.1_g010.1.mk, Pav_sc0001518.1_g830.1.mk

Pathway: Cholesterol biosynthesis II (via 24,25-dihydrolanosterol)
Plant Reactome R-PAV-1119286; GO: obsolete cholesterol biosynthetic process via 24,25-dihydrolanosterol (GO:0033488)

Part of: Fatty acid and lipid metabolism